Organism: Candida viswanathii. Proteins placed by automatic annotation (unreviewed entries).

Other members. Genes: uba3 (Cantr_06979, A0A367XX26), nae1_1 (Cantr_06643, A0A367XXN5), nae1_0 (Cantr_01583, A0A367YIL9)

Pathway: protein neddylation (protein modification) in Candida viswanathii.
